Organism: Trebonia kvetii. Proteins placed by automatic annotation (unreviewed entries).

Member: 6-carboxytetrahydropterin synthase (EC 4.1.2.50). Genes: EAS64_02270 (A0A6P2C4D5)
  7,8-dihydroneopterin 3'-triphosphate + H2O = 6-carboxy-5,6,7,8-tetrahydropterin + triphosphate + acetaldehyde + 2 H(+) [RHEA:27966]

Pathway: 7-cyano-7-deazaguanine biosynthesis (purine metabolism) in Trebonia kvetii.
